Rell2
Organism: Mus musculus (translated from human by orthology)
Evidence: text mining, prediction, high-throughput screens or automatic expansion of pathway diagrams; not curated as such by hand
Identifier: Q8BRJ3
Protein name: RELT-like protein 2

Text-mined or predicted regulation:
Transcription factors without a cited paper, each regulates transcription of Rell2: Ctcf, Tfap2c [PAZAR, DoRothEA confidence D]; E2f4 [ARACNe-GTEx, PAZAR, DoRothEA confidence D]; Thap1 [ReMap, DoRothEA confidence D]